Complex: Predicted complex ARHGEF10L-WASL
Organism: Homo sapiens
Complex Portal accession: CPX-24428

Components:
1. WASL (Actin nucleation-promoting factor WASL, UniProt O00401)
2. ARHGEF10L (Rho guanine nucleotide exchange factor 10-like protein, UniProt Q9HCE6)

hu.MAP: huMAP3_08336.1
Evidence: machine learning method evidence used in automatic assertion (ECO:0008004)